L-phenylalanine biosynthesis in Enterococcus faecalis V583

Class: Amino-acid biosynthesis. Proteins placed by automatic annotation (unreviewed entries).

Sub-pathway: phenylpyruvate from prephenate
Step 1 of 1: prephenate dehydratase (EC 4.2.1.51). Genes: pheA (EF_1568, H7C6X2)
  prephenate + H(+) = 3-phenylpyruvate + CO2 + H2O [RHEA:21648]
